One subsystem of EMBL GEMs Gordonia hydrophobica NBRC 16057, a genome-scale metabolic model of Gordonia hydrophobica NBRC 16057: 27 reactions and 21 genes.
The model file names no subsystems; reactions are grouped by the subsystem or pathway that their identifiers have in BiGG, VMH, KEGG or MetaCyc, so a group may be only a fragment of its pathway.

- Reduced FMN + Methanesulfonate + O2 => Formaldehyde + FMN + H+ + H2O + Sulfite in the cytosol. FMNH2-dependent monooxygenase (methanesulfonate) (EC 1.14.14.5), encoded by WP_066170315.1.
- Enterochelin [periplasm] + H+ [periplasm] => H+ [cytosol] + Enterochelin [extracellular space]. Enterochelin transport (secretion periplasm), encoded by WP_084247478.1.
- ATP [cytosol] + H2O [cytosol] + Magnesium [periplasm] => ADP [cytosol] + H+ [cytosol] + Magnesium [cytosol] + Phosphate [cytosol]. Magnesium (Mg+2) ABC transporter (ubtake, periplasm) (EC 3.6.3.2), encoded by WP_066163235.1 or WP_066167341.1.
- Sodium [cytosol] + 2 H+ [periplasm] => 2 H+ [cytosol] + Sodium [periplasm]. Sodium proton antiporter (H:NA is 2) (periplasm), encoded by WP_066167110.1.
- Sodium [cytosol] + H+ [periplasm] => H+ [cytosol] + Sodium [periplasm]. Sodium transport out via proton antiport (cytoplasm to periplasm), encoded by WP_066165280.1.
- Ammonium [periplasm] <=> Ammonium [cytosol]. Ammonia reversible transport (periplasm), spontaneous (no gene).
- Nickel [cytosol] + H+ [periplasm] => H+ [cytosol] + Nickel [periplasm]. Nickle (Ni+2) transport out via proton antiport (periplasm), encoded by WP_066163365.1 or WP_066163797.1.
- O2 [periplasm] <=> O2 [cytosol]. O2 transport via diffusion (periplasm), spontaneous (no gene).
- H+ [periplasm] + Phosphate [periplasm] <=> H+ [cytosol] + Phosphate [cytosol]. Phosphate reversible transport via symport (periplasm), no gene assigned.
- ATP [cytosol] + H2O [cytosol] + Salmochelin-S4-Fe-III [periplasm] => ADP [cytosol] + H+ [cytosol] + Phosphate [cytosol] + Salmochelin-S4-Fe-III [cytosol]. Salmochelin S4 Fe III transport via ABC system periplasm, encoded by WP_066163276.1 and WP_066167750.1 and WP_066168405.1 and WP_066168408.1.
- FADH2 + 2 Salmochelin-S4-Fe-III => FAD + 2 Fe2+ + 2 H+ + 2 Salmochelin-S4 in the cytosol. Salmochelin S4 Fe III reduction Fe III unloading, no gene assigned.
- Fe2+ [cytosol] + H+ [periplasm] => H+ [cytosol] + Fe2+ [periplasm]. Iron (Fe+2) transport out via proton antiport (periplasm), encoded by WP_066163797.1.
- ATP [cytosol] + H2O [cytosol] + Fe2+ [periplasm] => ADP [cytosol] + Fe2+ [cytosol] + H+ [cytosol] + Phosphate [cytosol]. Iron (II) transport via ABC system (periplasm), encoded by WP_066164036.1.
- Fe2+ [periplasm] + H+ [periplasm] => Fe2+ [cytosol] + H+ [cytosol]. Iron (II) transport in via proton symport (periplasm), encoded by WP_066168633.1.
- 4 Fe2+ + 4 H+ + O2 => 4 Fe3+ + 2 H2O in the periplasm. Ferroxidase (EC 1.16.3.1), no gene assigned.
- H+ [periplasm] + Salmochelin-S4 [periplasm] => H+ [cytosol] + Salmochelin-S4 [extracellular space]. Salmochelin S4 transport secretion periplasm, no gene assigned.
- Cadmium [cytosol] + H+ [periplasm] => H+ [cytosol] + Cadmium [periplasm]. Cadmium (Cd+2) transport out via proton antiport (periplasm), encoded by WP_066163365.1 or WP_066163797.1.
- Cadmium [periplasm] => Cadmium [cytosol]. Cadmium (+2) transport in via permease (no H+), no gene assigned.
- ATP [cytosol] + Co2+ [cytosol] + H2O [cytosol] => ADP [cytosol] + H+ [cytosol] + Phosphate [cytosol] + Co2+ [periplasm]. Cobalt (Co+2) ABC transporter (periplasm), encoded by WP_084247562.1.
- Co2+ [periplasm] => Co2+ [cytosol]. Cobalt transport in via permease (no H+), no gene assigned.
- Co2+ [cytosol] + H+ [periplasm] => H+ [cytosol] + Co2+ [periplasm]. Cobalt (Co+2) transport out via proton antiport (periplasm), encoded by WP_066163365.1 or WP_066163797.1.
- H+ [periplasm] + Potassium [periplasm] => H+ [cytosol] + Potassium [cytosol]. Potassium transport in via proton symport (periplasm), encoded by WP_066161606.1 or WP_066167658.1.
- Potassium [cytosol] + H+ [periplasm] => H+ [cytosol] + Potassium [periplasm]. Potassium transport out via proton antiport (periplasm), encoded by WP_066165280.1 or WP_084247631.1.
- Mn2+ [cytosol] + H+ [periplasm] => H+ [cytosol] + Mn2+ [periplasm]. Manganese (Mn+2) transport out via proton antiport (periplasm), encoded by WP_066163365.1 or WP_066163797.1.
- ATP [cytosol] + H2O [cytosol] + Mn2+ [periplasm] => ADP [cytosol] + H+ [cytosol] + Mn2+ [cytosol] + Phosphate [cytosol]. Manganese Mn2 transport via ABC system periplasm (EC 3.6.3.35), encoded by WP_066165066.1 and WP_066165069.1 and WP_066165072.1.
- Zinc [cytosol] + H+ [periplasm] => H+ [cytosol] + Zinc [periplasm]. Zinc (Zn+2) transport out via proton antiport (periplasm), encoded by WP_066163365.1 or WP_066163797.1.
- ATP [cytosol] + H2O [cytosol] + Zinc [periplasm] => ADP [cytosol] + H+ [cytosol] + Phosphate [cytosol] + Zinc [cytosol]. Zinc (Zn+2) transport via ABC system (periplasm) (EC 3.6.3.5), encoded by WP_066165066.1 and WP_066165069.1 and WP_066165072.1.

Genes: WP_066163365.1, WP_066163797.1, WP_084247562.1, WP_066170315.1, WP_066164036.1, WP_066168633.1, WP_084247478.1, WP_066161606.1, WP_066167658.1, WP_066165280.1, WP_084247631.1, WP_066163235.1, WP_066167341.1, WP_066165066.1, WP_066165069.1, WP_066165072.1, WP_066167110.1, WP_066163276.1, WP_066167750.1, WP_066168405.1, WP_066168408.1

Subsystem: Inorganic Ion Transport and Metabolism